Organism: Klenkia soli. Proteins placed by automatic annotation (unreviewed entries).

Member: glucose-1-phosphate adenylyltransferase (EC 2.7.7.27). Genes: glgC (SAMN05660199_00216, A0A1H0C626)
  alpha-D-glucose 1-phosphate + ATP + H(+) = ADP-alpha-D-glucose + diphosphate [RHEA:12120]
Member: maltokinase (EC 2.7.1.175). Genes: SAMN05660199_01557 (A0A1H0HTQ4)
  D-maltose + ATP = alpha-maltose 1-phosphate + ADP + H(+) [RHEA:31915]
Other members. Genes: glgB (SAMN05660199_01556, A0A1H0HSB1)

Pathway: glycogen biosynthesis (glycan biosynthesis) in Klenkia soli.
